Proline biosynthesis in Methylobacterium nodulans ORS 2060

Genome GCF_000022085.1 (Alphaproteobacteria); 4 of 4 orthologous groups present.

- ProB, Glutamate 5-kinase (COG0263; EC 2.7.2.11): MNOD_RS22285 (WP_015931226.1, 373 aa)
- ProA, Gamma-glutamyl phosphate reductase (COG0014; EC 1.2.1.41): MNOD_RS22290 (WP_015931227.1, 431 aa)
- ProC, Pyrroline-5-carboxylate reductase (COG0345; EC 1.5.1.2): MNOD_RS06575 (WP_015928057.1, 272 aa), MNOD_RS18695 (WP_015930499.1, 275 aa), MNOD_RS38995 (WP_012631112.1, 276 aa), MNOD_RS39505 (WP_012631205.1, 303 aa)
- OCDMu, Ornithine cyclodeaminase (COG2423; EC 4.3.1.12): MNOD_RS05875 (WP_015927917.1, 350 aa), MNOD_RS10615 (WP_015928868.1, 313 aa), MNOD_RS14815 (WP_015929727.1, 323 aa), MNOD_RS18875 (WP_244424533.1, 303 aa), MNOD_RS32810 (WP_015933257.1, 336 aa), MNOD_RS38685 (WP_244424884.1, 350 aa)
